One subsystem of 2029117.3 (emmamglass/ProbioticsAndWomensHealth), a genome-scale metabolic model of Vandammella animalimorsus: 21 reactions and 30 genes.
The model file names no subsystems; reactions are grouped by the subsystem or pathway that their identifiers have in BiGG, VMH, KEGG or MetaCyc, so a group may be only a fragment of its pathway.
The model names genes by KEGG entries, such as cdn:BN940_03696. These are probably homologs, not this organism's own genes.

- 4-Oxobutanoate + H2O + NADP <=> NADPH + Succinate + 2 H+ in the cytosol. Succinate-Semialdehyde Dehydrogenase (Nad(P)+) (EC 1.2.1.16, 1.2.1.79), encoded by cdn:BN940_03696.
- H2O + NAD + 4-Oxobutanoate <=> NADH + Succinate + 2 H+ in the cytosol. Succinate-semialdehyde dehydrogenase (EC 1.2.1.16, 1.2.1.24), encoded by cdn:BN940_03696.
- 2-Oxosuccinamate + H2O <=> NH3 + Oxaloacetate in the cytosol. 2-Oxosuccinamate amidohydrolase (EC 3.5.1.-, 3.5.1.3), encoded by hgn:E6W36_08880.
- L-Aspartate + 2-Oxoglutarate <=> Oxaloacetate + L-Glutamate in the cytosol. 2-oxoglutarate-glutamate aminotransferase (EC 2.6.1.1), encoded by dfc:DFI_08260 or pmut:DPM13_18890.
- L-Alanine + 2-Oxoglutarate <=> Pyruvate + L-Glutamate in the cytosol. ALT (EC 2.6.1.2), encoded by lhk:LHK_02491 or pos:DT070_19305.
- L-Alanine + Glyoxalate <=> Pyruvate + Glycine in the cytosol. Alanine--Glyoxylate Aminotransferase (EC 2.6.1.44), encoded by dia:Dtpsy_0414.
- H2O + NAD + L-Glutamate <=> NADH + NH3 + 2-Oxoglutarate + H+ in the cytosol. L-Glutamate:NAD+ oxidoreductase (deaminating) (EC 1.4.1.2, 1.4.1.3, 1.4.1.4), encoded by zdf:AN401_08470 or acip:CBP36_00775.
- H2O + NADP + L-Glutamate <=> NADPH + NH3 + 2-Oxoglutarate + H+ in the cytosol. Glutamate Dehydrogenase 2 (EC 1.4.1.3, 1.4.1.4), encoded by zdf:AN401_08470 or acip:CBP36_00775 or aaa:Acav_0979 or aaa:Acav_0980 or dia:Dtpsy_1459 or cex:CSE_04160.
- NADP + 2 L-Glutamate <=> NADPH + 2-Oxoglutarate + L-Glutamine + H+ in the cytosol. GOGAT (EC 1.4.1.13), encoded by aaa:Acav_0979 or aaa:Acav_0980 or cex:CSE_04160.
- 2-Oxoglutaramate + H2O <=> NH3 + 2-Oxoglutarate in the cytosol. 2-Oxoglutaramate amidohydrolase (EC 3.5.1.-, 3.5.1.111, 3.5.1.3), encoded by hgn:E6W36_08880.
- H2O + L-Glutamine => NH3 + L-Glutamate in the cytosol. GLUN (EC 3.5.1.2, 3.5.1.38, 6.3.5.4), encoded by hht:F506_08165 or lim:L103DPR2_02042 or haxi:HAALTHF_04080n or cyi:CBM981_1353 or dpy:BA022_06705.
- ATP + NH3 + L-Glutamate => ADP + Phosphate + L-Glutamine + H+ in the cytosol. Glutamate-Ammonia Ligase (EC 6.3.1.2), encoded by dpy:BA022_09190 or amon:H9L24_07715.
- H2O + ATP + L-Aspartate + L-Glutamine => PPi + AMP + L-Glutamate + 2 H+ + L-Asparagine in the cytosol. AS (EC 6.3.5.4), encoded by brn:D1F64_16755.
- L-Glutamine + D-fructose-6-phosphate <=> L-Glutamate + D-Glucosamine phosphate in the cytosol. Glucosamine--Fructose-6-Phosphate Aminotransferase (Isomerizing) (EC 2.6.1.16), encoded by red:roselon_00100 or hpse:HPF_20510.
- 2 H2O + NADP + 1-Pyrroline-5-carboxylate <=> NADPH + L-Glutamate + H+ in the cytosol. (S)-1-Pyrroline-5-Carboxylate:Nadp+ Oxidoreductase (EC 1.5.1.12), encoded by cke:B5M06_00280.
- 2 H2O + NAD + 1-Pyrroline-5-carboxylate <=> NADH + L-Glutamate + H+ in the cytosol. 1-Pyrroline-5-Carboxylate Dehydrogenase (EC 1.5.1.12), encoded by cke:B5M06_00280.
- L-Asparagine + H2O => NH3 + L-Aspartate in the cytosol. ASNN (EC 3.5.1.1, 3.5.1.38), encoded by hht:F506_08165 or aaa:Acav_2648.
- ATP + L-Aspartate + Citrulline => L-Argininosuccinate + PPi + AMP + 2 H+ in the cytosol. ARGSS (EC 6.3.4.5), encoded by paet:NCTC13378_01083.
- L-Argininosuccinate <=> L-Arginine + Fumarate in the cytosol. 2-(Nomega-L-arginino)succinate arginine-lyase (fumarate-forming) (EC 4.3.2.1), encoded by acip:CBP36_14510.
- L-Aspartate <=> NH3 + Fumarate in the cytosol. L-Aspartate ammonia-lyase (EC 3.5.1.38, 4.3.1.1), encoded by ial:IALB_2646 or nev:NTE_00759.
- L-Aspartate <=> D-Aspartate in the cytosol. Aspartate Racemase (EC 5.1.1.13), encoded by cbw:RR42_s0403.

Genes: dfc:DFI_08260, pmut:DPM13_18890, lhk:LHK_02491, pos:DT070_19305, hht:F506_08165, aaa:Acav_2648, lim:L103DPR2_02042, haxi:HAALTHF_04080n, cyi:CBM981_1353, dpy:BA022_06705, zdf:AN401_08470, acip:CBP36_00775, aaa:Acav_0979, aaa:Acav_0980, dia:Dtpsy_1459, cex:CSE_04160, cdn:BN940_03696, paet:NCTC13378_01083, hgn:E6W36_08880, acip:CBP36_14510, dia:Dtpsy_0414, brn:D1F64_16755, ial:IALB_2646, nev:NTE_00759, dpy:BA022_09190, amon:H9L24_07715, red:roselon_00100, hpse:HPF_20510, cbw:RR42_s0403, cke:B5M06_00280

Subsystem: Alanine, aspartate and glutamate metabolism